IMP biosynthesis via de novo pathway in Ignisphaera aggregans DSM 17230

Class: Purine metabolism. Proteins placed by automatic annotation (unreviewed entries).

Sub-pathway: N(1)-(5-phospho-D-ribosyl)glycinamide from 5-phospho-alpha-D-ribose 1-diphosphate
Step 1 of 2: amidophosphoribosyltransferase (EC 2.4.2.14). Genes: purF (Igag_0265, E0SQP0)
  5-phospho-beta-D-ribosylamine + L-glutamate + diphosphate = 5-phospho-alpha-D-ribose 1-diphosphate + L-glutamine + H2O [RHEA:14905]

Sub-pathway: N(2)-formyl-N(1)-(5-phospho-D-ribosyl)glycinamide from N(1)-(5-phospho-D-ribosyl)glycinamide (formate route)
Step 1 of 1: phosphoribosylglycinamide formyltransferase 2 (EC 6.3.1.21). Genes: purT (Igag_0268, E0SQP3)
  N(1)-(5-phospho-beta-D-ribosyl)glycinamide + formate + ATP = N(2)-formyl-N(1)-(5-phospho-beta-D-ribosyl)glycinamide + ADP + phosphate + H(+) [RHEA:24829]

Sub-pathway: 5-amino-1-(5-phospho-D-ribosyl)imidazole from N(2)-formyl-N(1)-(5-phospho-D-ribosyl)glycinamide
Step 1 of 2: phosphoribosylformylglycinamidine synthase (EC 6.3.5.3). Genes: purS (Igag_0262, E0SQN7), purL (Igag_0264, E0SQN9)
  N(2)-formyl-N(1)-(5-phospho-beta-D-ribosyl)glycinamide + L-glutamine + ATP + H2O = 2-formamido-N(1)-(5-O-phospho-beta-D-ribosyl)acetamidine + L-glutamate + ADP + phosphate + H(+) [RHEA:17129]
Step 1 of 2: phosphoribosylformylglycinamidine synthase (EC 6.3.5.3); glutaminase (EC 3.5.1.2). Genes: purQ (Igag_0263, E0SQN8)
  N(2)-formyl-N(1)-(5-phospho-beta-D-ribosyl)glycinamide + L-glutamine + ATP + H2O = 2-formamido-N(1)-(5-O-phospho-beta-D-ribosyl)acetamidine + L-glutamate + ADP + phosphate + H(+) [RHEA:17129]
  L-glutamine + H2O = L-glutamate + NH4(+) [RHEA:15889]

Sub-pathway: 5-amino-1-(5-phospho-D-ribosyl)imidazole-4-carboxylate from 5-amino-1-(5-phospho-D-ribosyl)imidazole (N5-CAIR route)
Step 2 of 2: 5-(carboxyamino)imidazole ribonucleotide mutase (EC 5.4.99.18). Genes: purE (Igag_0269, E0SQP4)
  5-carboxyamino-1-(5-phospho-D-ribosyl)imidazole + H(+) = 5-amino-1-(5-phospho-D-ribosyl)imidazole-4-carboxylate [RHEA:13193]

Sub-pathway: 5-amino-1-(5-phospho-D-ribosyl)imidazole-4-carboxamide from 5-amino-1-(5-phospho-D-ribosyl)imidazole-4-carboxylate
Step 1 of 2: phosphoribosylaminoimidazolesuccinocarboxamide synthase (EC 6.3.2.6). Genes: purC (Igag_0261, E0SQN6)
  5-amino-1-(5-phospho-D-ribosyl)imidazole-4-carboxylate + L-aspartate + ATP = (2S)-2-[5-amino-1-(5-phospho-beta-D-ribosyl)imidazole-4-carboxamido]succinate + ADP + phosphate + 2 H(+) [RHEA:22628]
Step 2 of 2: adenylosuccinate lyase (EC 4.3.2.2). Genes: Igag_0272 (E0SQP7)
  (2S)-2-[5-amino-1-(5-phospho-beta-D-ribosyl)imidazole-4-carboxamido]succinate = 5-amino-1-(5-phospho-beta-D-ribosyl)imidazole-4-carboxamide + fumarate [RHEA:23920]
  N(6)-(1,2-dicarboxyethyl)-AMP = fumarate + AMP [RHEA:16853]

Sub-pathway: 5-formamido-1-(5-phospho-D-ribosyl)imidazole-4-carboxamide from 5-amino-1-(5-phospho-D-ribosyl)imidazole-4-carboxamide (formate route)
Step 1 of 1: formate--phosphoribosylaminoimidazolecarboxamide ligase (EC 6.3.4.23). Genes: purP (Igag_0273, E0SQP8)
  5-amino-1-(5-phospho-beta-D-ribosyl)imidazole-4-carboxamide + formate + ATP = 5-formamido-1-(5-phospho-D-ribosyl)imidazole-4-carboxamide + ADP + phosphate [RHEA:24836]

Not placed at a step:
Other members. Genes: Igag_0267 (E0SQP2), Igag_0270 (E0SQP5)
